Xanthomonas theicola CFBP 4691
==============================

Carbohydrate-active enzymes of this genome, by CAZy family (locus or protein name [GenBank protein]).
Taxonomy ID: 56464
Lineage: cellular organisms; Bacteria; Pseudomonadati; Pseudomonadota; Gammaproteobacteria; Lysobacterales; Lysobacteraceae; Xanthomonas
Glycoside Hydrolases (GH) in 53 proteins; GlycosylTransferases (GT) in 37 proteins; Polysaccharide Lyases (PL) in 1 proteins; Carbohydrate Esterases (CE) in 3 proteins; Carbohydrate-Binding Modules (CBM) in 12 proteins

GH2
  G4Q83_03350 [QNH23987.1]
GH3
  G4Q83_00625 (NagZ) [QNH26904.1]
  G4Q83_03345 [QNH26948.1]
  G4Q83_21740 [QNH26811.1]
  G4Q83_13550 [QNH25573.1]
GH5+CBM2
  G4Q83_17390 [QNH26160.1]
GH12
  G4Q83_19180 [QNH27158.1]
GH13
  G4Q83_09505 (fragment) [QNH24935.1]
  G4Q83_20675 (TreS) [QNH26648.1]
  G4Q83_15220 (TreY) [QNH25839.1]
GH15
  G4Q83_14045 [QNH25648.1]
  G4Q83_00400 [QNH23553.1]
GH18
  G4Q83_03360 [QNH23989.1]
GH19
  G4Q83_08665 [QNH24802.1]
GH20
  G4Q83_03355 [QNH23988.1]
GH23
  G4Q83_19500 [QNH26468.1]
  G4Q83_22370 [QNH27215.1]
  G4Q83_10230 [QNH25039.1]
GH23+CBM50
  G4Q83_01990 [QNH23783.1]
  G4Q83_14340 [QNH25700.1]
GH28
  G4Q83_12440 [QNH25384.1]
  G4Q83_16225 [QNH25990.1]
GH29
  G4Q83_12175 [QNH25347.1]
  G4Q83_03365 [QNH23990.1]
GH30
  G4Q83_13560 [QNH27081.1]
GH33
  G4Q83_12180 [QNH25348.1]
GH35
  G4Q83_03330 [QNH23984.1]
GH37
  G4Q83_17400 (TreA) [QNH26162.1]
GH42
  G4Q83_21405 [QNH26761.1]
GH43
  G4Q83_18055 [QNH26258.1]
GH51
  G4Q83_06455 [QNH26991.1]
GH73
  G4Q83_04245 (FlgJ) [QNH24126.1]
GH77
  G4Q83_15225 [QNH25840.1]
GH92
  G4Q83_03335 [QNH23985.1]
GH103
  G4Q83_16240 (MltB) [QNH25992.1]
GH108
  G4Q83_12055 [QNH25329.1]
GH125
  G4Q83_03340 [QNH23986.1]
GH127
  G4Q83_07200 [QNH24574.1]
GH144
  G4Q83_12935 [QNH25466.1]
GH146
  G4Q83_06370 [QNH24453.1]
  G4Q83_06410 [QNH26989.1]
GH186
  G4Q83_15670 [QNH25908.1]
GHnc
  G4Q83_07350 [QNH24597.1]
  G4Q83_01410 [QNH23696.1]
  G4Q83_11015 (MltG) [QNH25157.1]
  G4Q83_16245 [QNH25993.1]
GHnc+GH13
  G4Q83_20680 [QNH26649.1]
GT2
  G4Q83_20390 [QNH26603.1]
  G4Q83_00435 [QNH23556.1]
  G4Q83_00755 [QNH23591.1]
  G4Q83_16325 [QNH26003.1]
  G4Q83_16410 [QNH26015.1]
  G4Q83_21260 [QNH26736.1]
  G4Q83_15945 (MdoH) [QNH25949.1]
  G4Q83_03575 [QNH24026.1]
GT2+GT2+GT4
  G4Q83_09390 [QNH27031.1]
GT2+GTnc
  G4Q83_04090 [QNH24102.1]
GT4
  G4Q83_03285 [QNH23977.1]
  G4Q83_02140 [QNH23804.1]
  G4Q83_14550 [QNH25729.1]
  G4Q83_10740 [QNH25121.1]
  G4Q83_17265 [QNH27132.1]
  G4Q83_17295 [QNH26144.1]
  G4Q83_17260 [QNH26138.1]
GT5
  G4Q83_15240 (GlgA) [QNH25843.1]
GT9
  G4Q83_06170 [QNH24423.1]
GT19
  G4Q83_13445 (LpxB) [QNH27076.1]
GT20
  G4Q83_14050 (OtsA) [QNH25649.1]
GT26
  G4Q83_17290 [QNH26143.1]
GT28
  G4Q83_13815 (MurG) [QNH25611.1]
GT30
  G4Q83_03300 [QNH23980.1]
GT41
  G4Q83_00065 [QNH23515.1]
GT51
  G4Q83_03570 (MtgA) [QNH26952.1]
  G4Q83_20540 (PbpC) [QNH26627.1]
  G4Q83_05395 [QNH24295.1]
  G4Q83_04095 (MrcB) [QNH24103.1]
GT119
  G4Q83_13820 (FtsW) [QNH25612.1]
  G4Q83_16215 (RodA) [QNH25989.1]
GT121
  G4Q83_20385 [QNH26602.1]
  G4Q83_03290 [QNH23978.1]
GTnc
  G4Q83_20380 [QNH26601.1]
  G4Q83_14100 [QNH25656.1]
PL4
  G4Q83_02775 [QNH23895.1]
CE8
  G4Q83_12435 [QNH27063.1]
CE9
  G4Q83_19285 (NagA) [QNH26433.1]
CE11
  G4Q83_13785 [QNH25605.1]
CBM32
  G4Q83_16570 [QNH27120.1]
CBM48+GH13
  G4Q83_20670 (GlgB) [QNH26647.1]
  G4Q83_15230 (TreZ) [QNH25841.1]
  G4Q83_10000 (GlgX) [QNH25005.1]
  G4Q83_15235 (GlgB) [QNH25842.1]
  G4Q83_15210 (GlgX) [QNH25837.1]
CBM50
  G4Q83_11650 [QNH25263.1]
  G4Q83_20355 [QNH26596.1]
  G4Q83_19935 [QNH26537.1]